Organism: Gimesia aquarii. Proteins placed by automatic annotation (unreviewed entries).

Sub-pathway: (S)-malate from fumarate
Step 1 of 1: fumarate hydratase (EC 4.2.1.2). Genes: fumC (V202x_54470, A0A517X3D4)
  (S)-malate = fumarate + H2O [RHEA:12460]

Sub-pathway: isocitrate from oxaloacetate
Step 1 of 2: citrate synthase (unknown stereospecificity) (EC 2.3.3.16); citrate (Si)-synthase (EC 2.3.3.1). Genes: citZ_1 (V202x_05940, A0A517WPR8), citZ_2 (V202x_07530, A0A517WQ61)
  oxaloacetate + acetyl-CoA + H2O = citrate + CoA + H(+) [RHEA:16845]
Step 1 of 2: citrate synthase (unknown stereospecificity) (EC 2.3.3.16); citrate (Si)-synthase (EC 2.3.3.1); 2-methylcitrate synthase (EC 2.3.3.5). Genes: prpC (V202x_08810, A0A517WQJ9)
  oxaloacetate + acetyl-CoA + H2O = citrate + CoA + H(+) [RHEA:16845]
  propanoyl-CoA + oxaloacetate + H2O = (2S,3S)-2-methylcitrate + CoA + H(+) [RHEA:23780]
Step 2 of 2: aconitate hydratase (EC 4.2.1.3). Genes: acn (V202x_50980, A0A517X2D6)
  citrate = D-threo-isocitrate [RHEA:10336]

Sub-pathway: succinate from succinyl-CoA (ligase route)
Step 1 of 1: succinate--CoA ligase (ADP-forming) (EC 6.2.1.5); succinate--CoA ligase (GDP-forming) (EC 6.2.1.4). Genes: sucC (V202x_49740, A0A517X219), sucD_2 (V202x_49730, A0A517X233)
  succinate + ATP + CoA = succinyl-CoA + ADP + phosphate [RHEA:17661]
  GTP + succinate + CoA = succinyl-CoA + GDP + phosphate [RHEA:22120]

Pathway: tricarboxylic acid cycle (carbohydrate metabolism) in Gimesia aquarii.
